Thiamine diphosphate biosynthesis in Marinobacter adhaerens

Class: Cofactor biosynthesis. Proteins placed by automatic annotation (unreviewed entries).

Sub-pathway: thiamine phosphate from 4-amino-2-methyl-5-diphosphomethylpyrimidine and 4-methyl-5-(2-phosphoethyl)-thiazole
Step 1 of 1: thiamine phosphate synthase (EC 2.5.1.3). Genes: thiE (HLV39_15610, A0A851HTD4)
  2-(2-carboxy-4-methylthiazol-5-yl)ethyl phosphate + 4-amino-2-methyl-5-(diphosphooxymethyl)pyrimidine + 2 H(+) = thiamine phosphate + CO2 + diphosphate [RHEA:47848]
  2-[(2R,5Z)-2-carboxy-4-methylthiazol-5(2H)-ylidene]ethyl phosphate + 4-amino-2-methyl-5-(diphosphooxymethyl)pyrimidine + 2 H(+) = thiamine phosphate + CO2 + diphosphate [RHEA:47844]
  4-methyl-5-(2-phosphooxyethyl)-thiazole + 4-amino-2-methyl-5-(diphosphooxymethyl)pyrimidine + H(+) = thiamine phosphate + diphosphate [RHEA:22328]

Sub-pathway: thiamine diphosphate from thiamine phosphate
Step 1 of 1: thiamine-phosphate kinase (EC 2.7.4.16). Genes: thiL (HLV39_14235, A0A851HZH1)
  thiamine phosphate + ATP = thiamine diphosphate + ADP [RHEA:15913]

Not placed at a step:
Member: tRNA uracil 4-sulfurtransferase (EC 2.8.1.4). Genes: thiI (HLV39_01375, A0A851HRU6)
  [ThiI sulfur-carrier protein]-S-sulfanyl-L-cysteine + a uridine in tRNA + 2 reduced [2Fe-2S]-[ferredoxin] + ATP + H(+) = [ThiI sulfur-carrier protein]-L-cysteine + a 4-thiouridine in tRNA + 2 oxidized [2Fe-2S]-[ferredoxin] + AMP + diphosphate [RHEA:24176]
  [ThiS sulfur-carrier protein]-C-terminal Gly-Gly-AMP + S-sulfanyl-L-cysteinyl-[cysteine desulfurase] + AH2 = [ThiS sulfur-carrier protein]-C-terminal-Gly-aminoethanethioate + L-cysteinyl-[cysteine desulfurase] + A + AMP + 2 H(+) [RHEA:43340]
Member: phosphomethylpyrimidine synthase (EC 4.1.99.17). Genes: thiC (HLV39_14420, A0A851I3N9)
  5-amino-1-(5-phospho-beta-D-ribosyl)imidazole + S-adenosyl-L-methionine = 4-amino-2-methyl-5-(phosphooxymethyl)pyrimidine + CO + 5'-deoxyadenosine + formate + L-methionine + 3 H(+) [RHEA:24840]
Member: thiazole synthase (EC 2.8.1.10). Genes: thiG (HLV39_00865, A0A851HT10)
  [ThiS sulfur-carrier protein]-C-terminal-Gly-aminoethanethioate + 2-iminoacetate + 1-deoxy-D-xylulose 5-phosphate = [ThiS sulfur-carrier protein]-C-terminal Gly-Gly + 2-[(2R,5Z)-2-carboxy-4-methylthiazol-5(2H)-ylidene]ethyl phosphate + 2 H2O + H(+) [RHEA:26297]
Member: aminopyrimidine aminohydrolase (EC 3.5.99.2). Genes: tenA (HLV39_07650, A0A851HZK9)
  4-amino-5-aminomethyl-2-methylpyrimidine + H2O = 4-amino-5-hydroxymethyl-2-methylpyrimidine + NH4(+) [RHEA:31799]
  thiamine + H2O = 5-(2-hydroxyethyl)-4-methylthiazole + 4-amino-5-hydroxymethyl-2-methylpyrimidine + H(+) [RHEA:17509]
Other members. Genes: thiD (HLV39_15615, A0A851HW48)
